Tetrahydrofolate interconversion in Pseudomonas syringae

Class: One-carbon metabolism. Proteins placed by automatic annotation (unreviewed entries).

Member: glycine hydroxymethyltransferase (EC 2.1.2.1). Genes: glyA (IV01_10870, A0A085VK78), glyA (IV01_07605, A0A085VMQ1)
  (6R)-5,10-methylene-5,6,7,8-tetrahydrofolate + glycine + H2O = (6S)-5,6,7,8-tetrahydrofolate + L-serine [RHEA:15481]
Member: methylenetetrahydrofolate reductase (NADH) (EC 1.5.1.54); methylenetetrahydrofolate reductase [NAD(P)H] (EC 1.5.1.20). Genes: IV01_01405 (A0A085VRD6)
  (6S)-5-methyl-5,6,7,8-tetrahydrofolate + NAD(+) = (6R)-5,10-methylene-5,6,7,8-tetrahydrofolate + NADH + H(+) [RHEA:19821]
Member: methylenetetrahydrofolate dehydrogenase (NADP(+)) (EC 1.5.1.5); methenyltetrahydrofolate cyclohydrolase (EC 3.5.4.9). Genes: folD (I6R477)
  (6R)-5,10-methylene-5,6,7,8-tetrahydrofolate + NADP(+) = (6R)-5,10-methenyltetrahydrofolate + NADPH [RHEA:22812]
  (6R)-5,10-methenyltetrahydrofolate + H2O = (6R)-10-formyltetrahydrofolate + H(+) [RHEA:23700]
Member: methenyltetrahydrofolate cyclohydrolase (EC 3.5.4.9); methylenetetrahydrofolate dehydrogenase (NADP(+)) (EC 1.5.1.5). Genes: folD (IV01_18305, A0A085VEJ0)
  (6R)-5,10-methenyltetrahydrofolate + H2O = (6R)-10-formyltetrahydrofolate + H(+) [RHEA:23700]
  (6R)-5,10-methylene-5,6,7,8-tetrahydrofolate + NADP(+) = (6R)-5,10-methenyltetrahydrofolate + NADPH [RHEA:22812]
